Organism: Petunia axillaris
Source: PlantRegMap (part 6 of 8)
Method: promoter scan with the factor's binding motif, no further support

Genes with the motif in their promoter, continued:
Peaxi162Scf00223g01422, Peaxi162Scf00009g00310, Peaxi162Scf00253g00318, Peaxi162Scf00157g00014, Peaxi162Scf00572g00001, Peaxi162Scf00102g01844, Peaxi162Scf00026g03217, Peaxi162Scf00883g00078, Peaxi162Scf00214g00069, Peaxi162Scf00357g00730, Peaxi162Scf00038g00265, Peaxi162Scf00942g00122, Peaxi162Scf01044g00226, Peaxi162Scf00177g01232, Peaxi162Scf01056g00020, Peaxi162Scf00171g00045, Peaxi162Scf00434g00728, Peaxi162Scf01238g00220, Peaxi162Scf00993g00016, Peaxi162Scf00605g00011, Peaxi162Scf00086g01014, Peaxi162Scf00911g00010, Peaxi162Scf00280t00101, Peaxi162Scf00165g00818, Peaxi162Scf00038g01242,
Peaxi162Scf00119g00311, Peaxi162Scf00560g00627, Peaxi162Scf00235g00321, Peaxi162Scf00479g01010, Peaxi162Scf01015g00114, Peaxi162Scf00020g02242, Peaxi162Scf01827g00009, Peaxi162Scf00166g00725, Peaxi162Scf00647g00111, Peaxi162Scf01013g00027, Peaxi162Scf00238g01014, Peaxi162Scf00075g00074, Peaxi162Scf00710g00414, Peaxi162Scf00003g04127, Peaxi162Scf00331g01126, Peaxi162Scf00337g00029, Peaxi162Scf00069g01839, Peaxi162Scf00084g01118, Peaxi162Scf00637g00213, Peaxi162Scf00353g00615, Peaxi162Scf00105t00061, Peaxi162Scf00520g00614, Peaxi162Scf00006g00371, Peaxi162Scf00541g00010, Peaxi162Scf00037g01522,
Peaxi162Scf00378g00311, Peaxi162Scf00152t00101, Peaxi162Scf00595g00112, Peaxi162Scf00699g00415, Peaxi162Scf00016g01634, Peaxi162Scf00362g00431, Peaxi162Scf00336g00086, Peaxi162Scf00052g01012, Peaxi162Scf00681g00024, Peaxi162Scf00561g00211, Peaxi162Scf00982g00214, Peaxi162Scf00565g00002, Peaxi162Scf00171g00731, Peaxi162Scf00097g01810, Peaxi162Scf00705g00311, Peaxi162Scf00024g02227, Peaxi162Scf00016g01140, Peaxi162Scf00560g00617, Peaxi162Scf00036g01311, Peaxi162Scf00094g01012, Peaxi162Scf00685g00016, Peaxi162Scf00391g00048, Peaxi162Scf00129g00941, Peaxi162Scf01070g00016, Peaxi162Scf00546g00021,
Peaxi162Scf01343g00004, Peaxi162Scf00159g00014, Peaxi162Scf00282g00075, Peaxi162Scf00176g00164, Peaxi162Scf00409g00422, Peaxi162Scf00059g00920, Peaxi162Scf00224g00816, Peaxi162Scf00038g02246, Peaxi162Scf00452g00621, Peaxi162Scf00304g01028, Peaxi162Scf00191g00212, Peaxi162Scf00317g00019, Peaxi162Scf00789g00035, Peaxi162Scf00110g00719, Peaxi162Scf00024g02230, Peaxi162Scf00955g00115, Peaxi162Scf00600g00057, Peaxi162Scf00173g00322, Peaxi162Scf00111g01478, Peaxi162Scf00516g00026, Peaxi162Scf00102g01217, Peaxi162Scf00770g00127, Peaxi162Scf00204g00096, Peaxi162Scf00231g01015, Peaxi162Scf00571g00054,
Peaxi162Scf00770g00042, Peaxi162Scf00002g02917, Peaxi162Scf00442g00413, Peaxi162Scf00091g00717, Peaxi162Scf00023g02025, Peaxi162Scf00178g00614, Peaxi162Scf00213g00018, Peaxi162Scf02777g00001, Peaxi162Scf00521g00036, Peaxi162Scf01164g00027, Peaxi162Scf00716g00018, Peaxi162Scf03393g00016, Peaxi162Scf00624g00067, Peaxi162Scf00207g00633, Peaxi162Scf00436g00825, Peaxi162Scf00293g00510, Peaxi162Scf00380g00041, Peaxi162Scf00032g01118, Peaxi162Scf00231g00029, Peaxi162Scf00680g00018, Peaxi162Scf01363g00021, Peaxi162Scf00017g03040, Peaxi162Scf00403g00715, Peaxi162Scf00328g00059, Peaxi162Scf00009g00529,
Peaxi162Scf00366g00530, Peaxi162Scf00647g00014, Peaxi162Scf00526g00083, Peaxi162Scf00004g03212, Peaxi162Scf00228g00086, Peaxi162Scf00053g00062, Peaxi162Scf00250g00049, Peaxi162Scf00684g00582, Peaxi162Scf00388g01014, Peaxi162Scf00854g00049, Peaxi162Scf01176g00145, Peaxi162Scf00086g00101, Peaxi162Scf00101g00031, Peaxi162Scf00232g00036, Peaxi162Scf00204g00057, Peaxi162Scf00408g00846, Peaxi162Scf00284t00051, Peaxi162Scf00434g00733, Peaxi162Scf00042g00096, Peaxi162Scf00038g00203, Peaxi162Scf00321g00008, Peaxi162Scf00715g00026, Peaxi162Scf00518g00043, Peaxi162Scf00203g00716, Peaxi162Scf00037g01324,
Peaxi162Scf00008g03911, Peaxi162Scf01242g00142, Peaxi162Scf00160g01615, Peaxi162Scf00371g00087, Peaxi162Scf01159g00229, Peaxi162Scf01343g00114, Peaxi162Scf00165g01722, Peaxi162Scf00016g02837, Peaxi162Scf00094g00024, Peaxi162Scf01376g00014, Peaxi162Scf00420g00013, Peaxi162Scf00294g00615, Peaxi162Scf00254g00018, Peaxi162Scf00548g00117, Peaxi162Scf00362g00134, Peaxi162Scf00496g00075, Peaxi162Scf00316g01115, Peaxi162Scf00469g00138, Peaxi162Scf00075g00811, Peaxi162Scf01279g00022, Peaxi162Scf00049g02223, Peaxi162Scf00106g01616, Peaxi162Scf01147g00014, Peaxi162Scf00209g00086, Peaxi162Scf00853g00424,
Peaxi162Scf00342t00522, Peaxi162Scf01340g00024, Peaxi162Scf00630g00037, Peaxi162Scf00374g00029, Peaxi162Scf00128g00318, Peaxi162Scf00241g00015, Peaxi162Scf00238g01311, Peaxi162Scf00171g00736, Peaxi162Scf00330t00101, Peaxi162Scf00152t00141, Peaxi162Scf00438g00626, Peaxi162Scf00190g01214, Peaxi162Scf00370g00117, Peaxi162Scf00016g00426, Peaxi162Scf00150g00125, Peaxi162Scf00131g00717, Peaxi162Scf00146g00813, Peaxi162Scf00083g00065, Peaxi162Scf00360g00014, Peaxi162Scf00689g00018, Peaxi162Scf00934g00134, Peaxi162Scf01070g00003, Peaxi162Scf00123g00003, Peaxi162Scf00581g00021, Peaxi162Scf00978g00116,
Peaxi162Scf00795g00061, Peaxi162Scf00160g00714, Peaxi162Scf03779g00017, Peaxi162Scf00954g00224, Peaxi162Scf00169g00316, Peaxi162Scf00261g00127, Peaxi162Scf00063g00612, Peaxi162Scf00128g01760, Peaxi162Scf00688g00026, Peaxi162Scf00282g00514, Peaxi162Scf00275g00021, Peaxi162Scf00420g00141, Peaxi162Scf00083g00623, Peaxi162Scf00559g00114, Peaxi162Scf03974g00003, Peaxi162Scf00714g00121, Peaxi162Scf00085t00231, Peaxi162Scf00174g00814, Peaxi162Scf00753g00014, Peaxi162Scf00535g00222, Peaxi162Scf00229g01118, Peaxi162Scf00498g00122, Peaxi162Scf00129g00824, Peaxi162Scf00129g00149, Peaxi162Scf00281g00059,
Peaxi162Scf00480g00815, Peaxi162Scf00223g00811, Peaxi162Scf00105g00818, Peaxi162Scf00187g00159, Peaxi162Scf00433g00067, Peaxi162Scf00386g00926, Peaxi162Scf00402g00512, Peaxi162Scf00774g00013, Peaxi162Scf00064g00024, Peaxi162Scf00643g00427, Peaxi162Scf01022g00328, Peaxi162Scf01087g00121, Peaxi162Scf00814g00014, Peaxi162Scf00722g00412, Peaxi162Scf00092g00415, Peaxi162Scf00016g00038, Peaxi162Scf00302g00048, Peaxi162Scf00214g00011, Peaxi162Scf00548g00644, Peaxi162Scf00446g00029, Peaxi162Scf00535g00057, Peaxi162Scf01071g00011, Peaxi162Scf00092g01211, Peaxi162Scf00057g00045, Peaxi162Scf00212t00013,
Peaxi162Scf00055g00058, Peaxi162Scf00027g00048, Peaxi162Scf00074g01922, Peaxi162Scf00108g00089, Peaxi162Scf00054g00213, Peaxi162Scf00315t00112, Peaxi162Scf00003g02445, Peaxi162Scf00102g01519, Peaxi162Scf00789g00113, Peaxi162Scf00683g00023, Peaxi162Scf00015g01918, Peaxi162Scf00017g02433, Peaxi162Scf00832g00006, Peaxi162Scf02113g00006, Peaxi162Scf00161g01216, Peaxi162Scf00190g00043, Peaxi162Scf00128g01541, Peaxi162Scf00925g00013, Peaxi162Scf00423g00727, Peaxi162Scf00892g00124, Peaxi162Scf00848g00218, Peaxi162Scf00360g00124, Peaxi162Scf00245g01214, Peaxi162Scf00212g00717, Peaxi162Scf01168g00117,
Peaxi162Scf00950g00007, Peaxi162Scf00200g01611, Peaxi162Scf00444g00001, Peaxi162Scf00054g00098, Peaxi162Scf00021g02619, Peaxi162Scf00182g00014, Peaxi162Scf00018g00104, Peaxi162Scf00102g01878, Peaxi162Scf00231g00332, Peaxi162Scf00647g00523, Peaxi162Scf00225g00525, Peaxi162Scf00042g02729, Peaxi162Scf00475g00522, Peaxi162Scf00962g00039, Peaxi162Scf01208g00142, Peaxi162Scf00165g00146, Peaxi162Scf00637g00013, Peaxi162Scf00597g00018, Peaxi162Scf00536g00311, Peaxi162Scf00021g02527, Peaxi162Scf00051g02115, Peaxi162Scf00013g00072, Peaxi162Scf01131g00012, Peaxi162Scf00919g00022, Peaxi162Scf00582g00818,
Peaxi162Scf00009g02530, Peaxi162Scf00534g00211, Peaxi162Scf01735g00010, Peaxi162Scf00165t00183, Peaxi162Scf00004g00237, Peaxi162Scf00828g00013, Peaxi162Scf00047g00519, Peaxi162Scf00150g00912, Peaxi162Scf01979g00003, Peaxi162Scf00085g02210, Peaxi162Scf00267g00104, Peaxi162Scf00581g00063, Peaxi162Scf00073g02324, Peaxi162Scf00045g02241, Peaxi162Scf00025g00711, Peaxi162Scf00163g00216, Peaxi162Scf00284g00420, Peaxi162Scf00117g00144, Peaxi162Scf00254g00212, Peaxi162Scf00054g00047, Peaxi162Scf00123g00014, Peaxi162Scf00087g00314, Peaxi162Scf00049g00209, Peaxi162Scf00310g00710, Peaxi162Scf00818g00526,
Peaxi162Scf00516g00675, Peaxi162Scf00287g00115, Peaxi162Scf00129g00640, Peaxi162Scf00127g00193, Peaxi162Scf00130g01128, Peaxi162Scf00121g00018, Peaxi162Scf00200g00121, Peaxi162Scf00110g00822, Peaxi162Scf00209g00118, Peaxi162Scf00046g00231, Peaxi162Scf00222g00621, Peaxi162Scf00126g00626, Peaxi162Scf00038g00845, Peaxi162Scf00679g00411, Peaxi162Scf00236g00215, Peaxi162Scf00565g00821, Peaxi162Scf00541t00052, Peaxi162Scf00047g00005, Peaxi162Scf00268g01125, Peaxi162Scf00618g00417, Peaxi162Scf00479g00310, Peaxi162Scf01011g00014, Peaxi162Scf00443g00001, Peaxi162Scf00799g00113, Peaxi162Scf00182g00045,
Peaxi162Scf00199g00109, Peaxi162Scf00088g01115, Peaxi162Scf00740g00551, Peaxi162Scf00434g00064, Peaxi162Scf00747g00310, Peaxi162Scf00035g02918, Peaxi162Scf00126g00321, Peaxi162Scf00756g00431, Peaxi162Scf00986g00024, Peaxi162Scf00039g00073, Peaxi162Scf00591g00022, Peaxi162Scf00285g00512, Peaxi162Scf00411g00081, Peaxi162Scf01051g00133, Peaxi162Scf00646g00220, Peaxi162Scf00268g01219, Peaxi162Scf02261g00011, Peaxi162Scf00643g00652, Peaxi162Scf00599g00511, Peaxi162Scf00423g00815, Peaxi162Scf00851g00005, Peaxi162Scf00131g00719, Peaxi162Scf00783g00227, Peaxi162Scf00002g02318, Peaxi162Scf00543g00110,
Peaxi162Scf00384g00416, Peaxi162Scf00027g00245, Peaxi162Scf00310g00615, Peaxi162Scf00919g00047, Peaxi162Scf00286g00335, Peaxi162Scf00370g00029, Peaxi162Scf00850g00010, Peaxi162Scf00433g00025, Peaxi162Scf00089g00241, Peaxi162Scf00674g00110, Peaxi162Scf00423g00137, Peaxi162Scf00444g00231, Peaxi162Scf00583g00111, Peaxi162Scf00016g03257, Peaxi162Scf00104g00014, Peaxi162Scf00936g00012, Peaxi162Scf00716g00019, Peaxi162Scf00286g01042, Peaxi162Scf00258g00013, Peaxi162Scf00364g00118, Peaxi162Scf01078g00415, Peaxi162Scf00534g00610, Peaxi162Scf00295g00059, Peaxi162Scf00680g00057, Peaxi162Scf00029g00007,
Peaxi162Scf00160g00913, Peaxi162Scf00134g00061, Peaxi162Scf00732g00447, Peaxi162Scf00946g00016, Peaxi162Scf00485g00210, Peaxi162Scf00538g00223, Peaxi162Scf00554g00413, Peaxi162Scf00740g00325, Peaxi162Scf00516g00429, Peaxi162Scf00241g00420, Peaxi162Scf00294g01014, Peaxi162Scf00007g01416, Peaxi162Scf00304g00831, Peaxi162Scf00001g00403, Peaxi162Scf00006g00317, Peaxi162Scf00028g00063, Peaxi162Scf00218g00126, Peaxi162Scf00492g00068, Peaxi162Scf00021g00233, Peaxi162Scf00016g00338, Peaxi162Scf00691g00120, Peaxi162Scf00654g00063, Peaxi162Scf00114g00127, Peaxi162Scf00222g00316, Peaxi162Scf00415g00214,
Peaxi162Scf00417g01021, Peaxi162Scf00295g01123, Peaxi162Scf00102g01631, Peaxi162Scf00095g00714, Peaxi162Scf00374g00724, Peaxi162Scf00809g00422, Peaxi162Scf00316g00074, Peaxi162Scf00204t00031, Peaxi162Scf00102g01740, Peaxi162Scf00089g01239, Peaxi162Scf00353g00744, Peaxi162Scf00165g00172, Peaxi162Scf00909g00023, Peaxi162Scf00103g01310, Peaxi162Scf00391g00527, Peaxi162Scf00496g00310, Peaxi162Scf00189g10021, Peaxi162Scf00109g00129, Peaxi162Scf01102g00005, Peaxi162Scf00378g00083, Peaxi162Scf00561g00005, Peaxi162Scf00717g00001, Peaxi162Scf00015g00416, Peaxi162Scf01607g00116, Peaxi162Scf00481g00330,
Peaxi162Scf00204g00167, Peaxi162Scf00386g00811, Peaxi162Scf00612g00056, Peaxi162Scf00267g00123, Peaxi162Scf00493g00428, Peaxi162Scf00725g00114, Peaxi162Scf00612g00015, Peaxi162Scf00650g00014, Peaxi162Scf00135g01111, Peaxi162Scf00351g00317, Peaxi162Scf00305g00517, Peaxi162Scf00002g00121, Peaxi162Scf00167g00135, Peaxi162Scf00167g00056, Peaxi162Scf00041g01738, Peaxi162Scf00047g02028, Peaxi162Scf00022g00204, Peaxi162Scf00772t00021, Peaxi162Scf00601t00001, Peaxi162Scf00740g00229, Peaxi162Scf00679g00320, Peaxi162Scf00647g00315, Peaxi162Scf00301g00519, Peaxi162Scf00020g01929, Peaxi162Scf00673g00224,
Peaxi162Scf00038g00615, Peaxi162Scf00311g00133, Peaxi162Scf00314g00733, Peaxi162Scf00029g02411, Peaxi162Scf01568g00001, Peaxi162Scf00003t00291, Peaxi162Scf00168g00049, Peaxi162Scf00057g00074, Peaxi162Scf00095g00715, Peaxi162Scf00540g00424, Peaxi162Scf00068g02115, Peaxi162Scf00228g00225, Peaxi162Scf00904g00003, Peaxi162Scf00001g04314, Peaxi162Scf00119g00015, Peaxi162Scf00263g00418, Peaxi162Scf00390g00225, Peaxi162Scf00470g00026, Peaxi162Scf00235g00064, Peaxi162Scf00182g00009, Peaxi162Scf00044g01817, Peaxi162Scf00117g00003, Peaxi162Scf00398g00005, Peaxi162Scf00108g01217, Peaxi162Scf00527g00056,
Peaxi162Scf00276g00312, Peaxi162Scf00469g00817, Peaxi162Scf00421g00615, Peaxi162Scf00276g00130, Peaxi162Scf00441g00001, Peaxi162Scf00501g00003, Peaxi162Scf00562g00052, Peaxi162Scf00335g00107, Peaxi162Scf00224g00820, Peaxi162Scf00806g00009, Peaxi162Scf00025g00171, Peaxi162Scf00091g00143, Peaxi162Scf00828g00024, Peaxi162Scf00119g00028, Peaxi162Scf00036g00015, Peaxi162Scf00129g00231, Peaxi162Scf00313g00055, Peaxi162Scf00016g03411, Peaxi162Scf00280g00051, Peaxi162Scf00238g00413, Peaxi162Scf00690g00052, Peaxi162Scf00110g01922, Peaxi162Scf00253g01127, Peaxi162Scf00003g02541, Peaxi162Scf00128g01523,
Peaxi162Scf00036g00062, Peaxi162Scf00461g00026, Peaxi162Scf00001g03425, Peaxi162Scf00139g00714, Peaxi162Scf00194g00520, Peaxi162Scf00009g00343, Peaxi162Scf00204g00085, Peaxi162Scf00128g00825, Peaxi162Scf00725g00521, Peaxi162Scf00168g01740, Peaxi162Scf00319g00067, Peaxi162Scf00922g00317, Peaxi162Scf00314g00830, Peaxi162Scf00281g00211, Peaxi162Scf00387g00045, Peaxi162Scf00755g00415, Peaxi162Scf00451g00045, Peaxi162Scf00155g00103, Peaxi162Scf00020g00076, Peaxi162Scf00904g00215, Peaxi162Scf00265g00025, Peaxi162Scf00121g00119, Peaxi162Scf00856g00213, Peaxi162Scf00338g00226, Peaxi162Scf00565g00313,
Peaxi162Scf00528g00227, Peaxi162Scf00159g01651, Peaxi162Scf00020g00731, Peaxi162Scf00421g00712, Peaxi162Scf00044g01218, Peaxi162Scf00465g00113, Peaxi162Scf00503g00111, Peaxi162Scf00578g00068, Peaxi162Scf00684g00012, Peaxi162Scf00880g00022, Peaxi162Scf00620g00019, Peaxi162Scf00439g00312, Peaxi162Scf00076g00422, Peaxi162Scf00764g00113, Peaxi162Scf00164g01416, Peaxi162Scf00679g00310, Peaxi162Scf00004g02628, Peaxi162Scf00282g00616, Peaxi162Scf00750g00057, Peaxi162Scf00420g00735, Peaxi162Scf00003t00382, Peaxi162Scf00017g02913, Peaxi162Scf00204g00033, Peaxi162Scf00213g00939, Peaxi162Scf00961g00116,
Peaxi162Scf00786g00327, Peaxi162Scf01012g00020, Peaxi162Scf00241g00318, Peaxi162Scf00227g00113, Peaxi162Scf00424g00042, Peaxi162Scf00162g00155, Peaxi162Scf00828g00311, Peaxi162Scf00970g00169, Peaxi162Scf00082g00715, Peaxi162Scf00231g00011, Peaxi162Scf00129g01124, Peaxi162Scf00036g00016, Peaxi162Scf00004g10118, Peaxi162Scf01067g00025, Peaxi162Scf01013g00001, Peaxi162Scf00818g00118, Peaxi162Scf00037g00126, Peaxi162Scf00442g00073, Peaxi162Scf00057g00511, Peaxi162Scf00066g00912, Peaxi162Scf00436g00002, Peaxi162Scf00190g00087, Peaxi162Scf00101g00142, Peaxi162Scf01132g00023, Peaxi162Scf00546g00325,
Peaxi162Scf00604g00036, Peaxi162Scf00968g00212, Peaxi162Scf00522t00001, Peaxi162Scf00311g00045, Peaxi162Scf00566g00219, Peaxi162Scf00272g00828, Peaxi162Scf00553g00013, Peaxi162Scf00584g00013, Peaxi162Scf00158g00046, Peaxi162Scf00384g00127, Peaxi162Scf00190t00091, Peaxi162Scf00325g00711, Peaxi162Scf00166g00212, Peaxi162Scf00255g00011, Peaxi162Scf00503g00003, Peaxi162Scf00516g00671, Peaxi162Scf00540g00619, Peaxi162Scf01256g00222, Peaxi162Scf00915g00011, Peaxi162Scf00310g00516, Peaxi162Scf00152g01434, Peaxi162Scf00643g00657, Peaxi162Scf00390g00134, Peaxi162Scf00082g00223, Peaxi162Scf00006g00416,
Peaxi162Scf01426g00017, Peaxi162Scf00744g00337, Peaxi162Scf00042g02521, Peaxi162Scf00309g00334, Peaxi162Scf00271g00522, Peaxi162Scf00431t00032, Peaxi162Scf00188g01224, Peaxi162Scf00045g01523, Peaxi162Scf00037g00096, Peaxi162Scf00201g10021, Peaxi162Scf00039g01233, Peaxi162Scf00152g00338, Peaxi162Scf00016g00007, Peaxi162Scf00078g00249, Peaxi162Scf00344g02016, Peaxi162Scf00216g00094, Peaxi162Scf00299g01129, Peaxi162Scf00377g00830, Peaxi162Scf00427g00113, Peaxi162Scf01070g00022, Peaxi162Scf00392g00733, Peaxi162Scf00688g10013, Peaxi162Scf00432g00081, Peaxi162Scf00269g00314, Peaxi162Scf00088g00061,
Peaxi162Scf00559g00422, Peaxi162Scf00171g00346, Peaxi162Scf00095g00526, Peaxi162Scf00354g00314, Peaxi162Scf00001g00186, Peaxi162Scf00173g00092, Peaxi162Scf00394g00815, Peaxi162Scf00076g00421, Peaxi162Scf00185g00115, Peaxi162Scf00017g02121, Peaxi162Scf01732g00026, Peaxi162Scf00075g01527, Peaxi162Scf00306g00611, Peaxi162Scf00173g00417, Peaxi162Scf00088g01025, Peaxi162Scf00191g00026, Peaxi162Scf00003g00482, Peaxi162Scf01063g00114, Peaxi162Scf00141g00622, Peaxi162Scf00285g00046, Peaxi162Scf00699g00611, Peaxi162Scf00102g01614, Peaxi162Scf00825g00004, Peaxi162Scf00072g00022, Peaxi162Scf00165g01216,
Peaxi162Scf00177g00619, Peaxi162Scf00438g00078, Peaxi162Scf00128g00012, Peaxi162Scf00122g00251, Peaxi162Scf00896g00014, Peaxi162Scf00351t00021, Peaxi162Scf00064g01624, Peaxi162Scf00266g00081, Peaxi162Scf00703g00025, Peaxi162Scf00096g00157, Peaxi162Scf00287g01714, Peaxi162Scf00141g00009, Peaxi162Scf00751t00061, Peaxi162Scf00319g00072, Peaxi162Scf00073g02030, Peaxi162Scf00347g00618, Peaxi162Scf00469g00218, Peaxi162Scf00016g03348, Peaxi162Scf00286g00937, Peaxi162Scf00404g00219, Peaxi162Scf00092g00321, Peaxi162Scf00057g00020, Peaxi162Scf00270g01114, Peaxi162Scf00444g00422, Peaxi162Scf00329g00312,
Peaxi162Scf00420g00220, Peaxi162Scf00463g00052, Peaxi162Scf00037g01221, Peaxi162Scf00673g00447, Peaxi162Scf00920g00026, Peaxi162Scf00009g01919, Peaxi162Scf00002g02718, Peaxi162Scf00252g00068, Peaxi162Scf00409g00122, Peaxi162Scf00073g00003, Peaxi162Scf00047g02230, Peaxi162Scf00071g00313, Peaxi162Scf00140g00021, Peaxi162Scf00111g00528, Peaxi162Scf00116g00163, Peaxi162Scf00284g00214, Peaxi162Scf00119g00722, Peaxi162Scf00008g03420, Peaxi162Scf00052g00210, Peaxi162Scf00214g01312, Peaxi162Scf00576g00120, Peaxi162Scf00004g02916, Peaxi162Scf00673g00229, Peaxi162Scf00603g00007, Peaxi162Scf00154g00101,
Peaxi162Scf00064g00130, Peaxi162Scf00153g01842, Peaxi162Scf00020g00185, Peaxi162Scf01253g00021, Peaxi162Scf00620g00921, Peaxi162Scf00111g00009, Peaxi162Scf00262g00012, Peaxi162Scf00080g00064, Peaxi162Scf01482g00010, Peaxi162Scf00060g00438, Peaxi162Scf01294g00031, Peaxi162Scf00138g00716, Peaxi162Scf00304g01323, Peaxi162Scf00069g00185, Peaxi162Scf00013g02918, Peaxi162Scf00433t00001, Peaxi162Scf00056g00015, Peaxi162Scf00457g00017, Peaxi162Scf00305g00815, Peaxi162Scf00615g00523, Peaxi162Scf00459g00843, Peaxi162Scf00293g00117, Peaxi162Scf00064g01427, Peaxi162Scf00962g00002, Peaxi162Scf01067g00023,
Peaxi162Scf00165g01844, Peaxi162Scf00524g00007, Peaxi162Scf01161t00031, Peaxi162Scf00692g00510, Peaxi162Scf00604g00003, Peaxi162Scf00301g00144, Peaxi162Scf00102g00926, Peaxi162Scf00207g00057, Peaxi162Scf00460g00053, Peaxi162Scf00681g00221, Peaxi162Scf00828g00210, Peaxi162Scf00089g00938, Peaxi162Scf01503g00020, Peaxi162Scf01257g00026, Peaxi162Scf00474g00521, Peaxi162Scf00345g01013, Peaxi162Scf00615g00514, Peaxi162Scf00192g00217, Peaxi162Scf00522g00314, Peaxi162Scf00015g00816, Peaxi162Scf03085g00002, Peaxi162Scf00438g00827, Peaxi162Scf00259g00111, Peaxi162Scf00071g00642, Peaxi162Scf01101g00041,
Peaxi162Scf00469g00013, Peaxi162Scf00071g00088, Peaxi162Scf00822g00314, Peaxi162Scf01251g00014, Peaxi162Scf00190g00099, Peaxi162Scf00075g01414, Peaxi162Scf00436g00001, Peaxi162Scf00329g00212, Peaxi162Scf00134g00010, Peaxi162Scf00141g00336, Peaxi162Scf00520g00042, Peaxi162Scf00136g00057, Peaxi162Scf00330g00006, Peaxi162Scf00008g00441, Peaxi162Scf00430g00116, Peaxi162Scf00212g00111, Peaxi162Scf00342g00934, Peaxi162Scf00167g00029, Peaxi162Scf00071g00532, Peaxi162Scf47975g00003, Peaxi162Scf00024g00072, Peaxi162Scf00026g00055, Peaxi162Scf00152t00001, Peaxi162Scf00038g00318, Peaxi162Scf00088g00035,
Peaxi162Scf00071g00317, Peaxi162Scf00295g00924, Peaxi162Scf00817g00123, Peaxi162Scf00023g01330, Peaxi162Scf00000g00426, Peaxi162Scf00130g00829, Peaxi162Scf00376g00329, Peaxi162Scf00083g01311, Peaxi162Scf00088g00076, Peaxi162Scf01022g00022, Peaxi162Scf00406g00131, Peaxi162Scf00375g00003, Peaxi162Scf00361g00076, Peaxi162Scf00673g00127, Peaxi162Scf00373g00021, Peaxi162Scf00382g00033, Peaxi162Scf00274g00625, Peaxi162Scf00429g00017, Peaxi162Scf00122g00032, Peaxi162Scf00078g00839, Peaxi162Scf00495g00011, Peaxi162Scf00128g01631, Peaxi162Scf00015g00069, Peaxi162Scf00759g00211, Peaxi162Scf00098g00610,
Peaxi162Scf00612g00037, Peaxi162Scf00421g00412, Peaxi162Scf00102g00731, Peaxi162Scf00329g00716, Peaxi162Scf00147g00012, Peaxi162Scf00581g00212, Peaxi162Scf00578g00527, Peaxi162Scf00310g00043, Peaxi162Scf00683g00036, Peaxi162Scf00372g00054, Peaxi162Scf00011g00357, Peaxi162Scf01157g00011, Peaxi162Scf00167g00134, Peaxi162Scf00207g01540, Peaxi162Scf00342g00124, Peaxi162Scf00312g00015, Peaxi162Scf00359g01116, Peaxi162Scf00073g01310, Peaxi162Scf00174g01413, Peaxi162Scf00651g00113, Peaxi162Scf01051g00145, Peaxi162Scf00316g00055, Peaxi162Scf00130g01329, Peaxi162Scf00372g00004, Peaxi162Scf01132g00335,
Peaxi162Scf00328g00619, Peaxi162Scf00071g00744, Peaxi162Scf00599g00002, Peaxi162Scf01492g00002, Peaxi162Scf00375g01018, Peaxi162Scf00732g00331, Peaxi162Scf00398g00083, Peaxi162Scf00415g00078, Peaxi162Scf00017g00118, Peaxi162Scf00916g00216, Peaxi162Scf00078g00840, Peaxi162Scf00009g01921, Peaxi162Scf01064g00001, Peaxi162Scf00064g00217, Peaxi162Scf01007g00120, Peaxi162Scf00207g01368, Peaxi162Scf00084g01113, Peaxi162Scf00789g00110, Peaxi162Scf00010g03010, Peaxi162Scf01132g00339, Peaxi162Scf00541g00330, Peaxi162Scf00128g01720, Peaxi162Scf48727g00001, Peaxi162Scf00175g00420, Peaxi162Scf00178t00001,
Peaxi162Scf00139g00125, Peaxi162Scf00745g00003, Peaxi162Scf00017g00243, Peaxi162Scf00002g00097, Peaxi162Scf00217g00037, Peaxi162Scf00112g01719, Peaxi162Scf00386g00010, Peaxi162Scf00423g00219, Peaxi162Scf00753g00220, Peaxi162Scf00332g00125, Peaxi162Scf00086g00431, Peaxi162Scf00091g00064, Peaxi162Scf00286g00528, Peaxi162Scf00196g00325, Peaxi162Scf00174g00075, Peaxi162Scf00361g00711, Peaxi162Scf00076g00081, Peaxi162Scf00248g01414, Peaxi162Scf00153g00138, Peaxi162Scf00152g01336, Peaxi162Scf00016g01355, Peaxi162Scf00742g00213, Peaxi162Scf00017g01723, Peaxi162Scf00141g01118, Peaxi162Scf00776g00233,
Peaxi162Scf00224g00612, Peaxi162Scf00015g01910, Peaxi162Scf00801g00726, Peaxi162Scf00751g00321, Peaxi162Scf01651g00012, Peaxi162Scf00091g00621, Peaxi162Scf00062g00131, Peaxi162Scf00222g00096, Peaxi162Scf00004g00448, Peaxi162Scf00845g00005, Peaxi162Scf01114g00116, Peaxi162Scf00104g00329, Peaxi162Scf00252g00712, Peaxi162Scf00020g01120, Peaxi162Scf00406g00011, Peaxi162Scf00299g00850, Peaxi162Scf00008g03415, Peaxi162Scf00173g00611, Peaxi162Scf00646g00019, Peaxi162Scf01164g00128, Peaxi162Scf00016g02820, Peaxi162Scf00392g00317, Peaxi162Scf00020g00154, Peaxi162Scf00139g00049, Peaxi162Scf58274g00003,
Peaxi162Scf00421g00826, Peaxi162Scf00466g00710, Peaxi162Scf00207g00941, Peaxi162Scf00207g01618, Peaxi162Scf00133g00161, Peaxi162Scf00623g00005, Peaxi162Scf00069g01325, Peaxi162Scf00338g00812, Peaxi162Scf00007g02859, Peaxi162Scf00234g00511, Peaxi162Scf00975g00015, Peaxi162Scf00958g00004, Peaxi162Scf00035g02520, Peaxi162Scf00052g01817, Peaxi162Scf00171g00421, Peaxi162Scf00025g02619, Peaxi162Scf00270g00314, Peaxi162Scf00174g00140, Peaxi162Scf00461g00610, Peaxi162Scf00530g00221, Peaxi162Scf00752g00410, Peaxi162Scf00021g02121, Peaxi162Scf00089g00063, Peaxi162Scf00159g00105, Peaxi162Scf00109g01525,
Peaxi162Scf00021g00139, Peaxi162Scf00815g00355, Peaxi162Scf00362g00257, Peaxi162Scf00713g00018, Peaxi162Scf00344g01113, Peaxi162Scf00128g00436, Peaxi162Scf00959g00413, Peaxi162Scf00342t00052, Peaxi162Scf00845g00224, Peaxi162Scf00210g00510, Peaxi162Scf00124g00044, Peaxi162Scf01121g00112, Peaxi162Scf00318g00211, Peaxi162Scf00683g00152, Peaxi162Scf00110t00201, Peaxi162Scf00328g00529, Peaxi162Scf00796g00120, Peaxi162Scf00013g00047, Peaxi162Scf00036g00192, Peaxi162Scf00698g00016, Peaxi162Scf00045g02114, Peaxi162Scf02035g00014, Peaxi162Scf00147g01910, Peaxi162Scf00010g00512, Peaxi162Scf00147g00094,
Peaxi162Scf00271g00053, Peaxi162Scf00365g00212, Peaxi162Scf00124g00616, Peaxi162Scf00074g02036, Peaxi162Scf00025g00327, Peaxi162Scf00516g00215, Peaxi162Scf00156g01314, Peaxi162Scf00131g00081, Peaxi162Scf00088g00214, Peaxi162Scf00156g00012, Peaxi162Scf00159g00038, Peaxi162Scf00346g00411, Peaxi162Scf00282g00331, Peaxi162Scf00096g01614, Peaxi162Scf00199g01018, Peaxi162Scf00153g01027, Peaxi162Scf01041g00311, Peaxi162Scf00294g00625, Peaxi162Scf00454g00416, Peaxi162Scf00318g00917, Peaxi162Scf00263g01019, Peaxi162Scf00304g01225, Peaxi162Scf00436g00717, Peaxi162Scf00069g01731, Peaxi162Scf00109g00087,
Peaxi162Scf00367g00735, Peaxi162Scf00241g00221, Peaxi162Scf00073g00231, Peaxi162Scf00024g02316, Peaxi162Scf00037g00424, Peaxi162Scf00196g01023, Peaxi162Scf00016g03019, Peaxi162Scf00700t00031, Peaxi162Scf00495g00216, Peaxi162Scf01290g00244, Peaxi162Scf00272g00222, Peaxi162Scf00030g00416, Peaxi162Scf00287g00411, Peaxi162Scf00081g01223, Peaxi162Scf00009g02910, Peaxi162Scf00649g00018, Peaxi162Scf00203g00418, Peaxi162Scf00080g00117, Peaxi162Scf00102g00844, Peaxi162Scf00013g00140, Peaxi162Scf00876g00220, Peaxi162Scf00286g00926, Peaxi162Scf00523g00015, Peaxi162Scf01569g00009, Peaxi162Scf00802g00028,
Peaxi162Scf00364g00125, Peaxi162Scf00289g00310, Peaxi162Scf00783g00226, Peaxi162Scf00124g00614, Peaxi162Scf00125g00233, Peaxi162Scf00842g00420, Peaxi162Scf00127g01814, Peaxi162Scf00876g00446, Peaxi162Scf00422g00711, Peaxi162Scf00339g01131, Peaxi162Scf00003g03341, Peaxi162Scf00732g00114, Peaxi162Scf00485g00109, Peaxi162Scf00359g01222, Peaxi162Scf00211g00164, Peaxi162Scf00264g00035, Peaxi162Scf00145g00917, Peaxi162Scf00276g00413, Peaxi162Scf00606g00073, Peaxi162Scf00268g01123, Peaxi162Scf00497g00086, Peaxi162Scf00423g00132, Peaxi162Scf02035g00009, Peaxi162Scf00220g00042, Peaxi162Scf00042g00119,
Peaxi162Scf00434g00727, Peaxi162Scf00744g00017, Peaxi162Scf00362g01160, Peaxi162Scf00170g00122, Peaxi162Scf00038g02247, Peaxi162Scf01313g00013, Peaxi162Scf00339g01012, Peaxi162Scf00064g01422, Peaxi162Scf00186g00012, Peaxi162Scf00371g00086, Peaxi162Scf01550g00011, Peaxi162Scf00581g00054, Peaxi162Scf01142g00010, Peaxi162Scf03768g00001, Peaxi162Scf00133g00612, Peaxi162Scf01461g00029, Peaxi162Scf00389g00420, Peaxi162Scf01320g00015, Peaxi162Scf00209g00331, Peaxi162Scf00540g00426, Peaxi162Scf00074g01528, Peaxi162Scf00132g01513, Peaxi162Scf00413g00613, Peaxi162Scf02295g00023, Peaxi162Scf00026g00192,
Peaxi162Scf00047g01824, Peaxi162Scf00241g00024, Peaxi162Scf00025g03315, Peaxi162Scf00875g00226, Peaxi162Scf00088g01010, Peaxi162Scf00015g02911, Peaxi162Scf00953g00116, Peaxi162Scf00094g00101, Peaxi162Scf00016g03128, Peaxi162Scf00195g00519, Peaxi162Scf00324g00334, Peaxi162Scf00614g00073, Peaxi162Scf00020g00526, Peaxi162Scf00042g00112, Peaxi162Scf00058g02710, Peaxi162Scf00360g00064, Peaxi162Scf00103g00097, Peaxi162Scf00563g00520, Peaxi162Scf01414g00014, Peaxi162Scf00294g00210, Peaxi162Scf00207g01445, Peaxi162Scf00011g00750, Peaxi162Scf01302g00045, Peaxi162Scf01092g00128, Peaxi162Scf00714g00020,
Peaxi162Scf00029g02813, Peaxi162Scf00021g00527, Peaxi162Scf00134g02026, Peaxi162Scf00226g00417, Peaxi162Scf00089t00101, Peaxi162Scf00117g01729, Peaxi162Scf00010g00177, Peaxi162Scf00174g01414, Peaxi162Scf00442g00819, Peaxi162Scf00327g00912, Peaxi162Scf00691g00320, Peaxi162Scf00488g00042, Peaxi162Scf01108g00329, Peaxi162Scf00437g00052, Peaxi162Scf00516g00649, Peaxi162Scf00171g00727, Peaxi162Scf00900g00011, Peaxi162Scf00170g00129, Peaxi162Scf00409g00219, Peaxi162Scf00342t00047, Peaxi162Scf00172g00092, Peaxi162Scf01010g00010, Peaxi162Scf00451g00046, Peaxi162Scf00129g01670, Peaxi162Scf00099g00076,
Peaxi162Scf00286g00729, Peaxi162Scf00213g01727, Peaxi162Scf00064g01718, Peaxi162Scf00026g02510, Peaxi162Scf00013g00518, Peaxi162Scf00284g00020, Peaxi162Scf00284g00018, Peaxi162Scf00751g00615, Peaxi162Scf00131g00007, Peaxi162Scf00195g00083, Peaxi162Scf00219t00032, Peaxi162Scf00011g01538, Peaxi162Scf00003g00110, Peaxi162Scf00202g00119, Peaxi162Scf00282g00513, Peaxi162Scf00285g00931, Peaxi162Scf01160g00022, Peaxi162Scf00786g00442, Peaxi162Scf00002g01320, Peaxi162Scf00254g00147, Peaxi162Scf00342t00512, Peaxi162Scf00618g00022, Peaxi162Scf00574g00008, Peaxi162Scf01194g00136, Peaxi162Scf00228g00099,
Peaxi162Scf01622g00012, Peaxi162Scf00206g00125, Peaxi162Scf00064g00826, Peaxi162Scf00003t00241, Peaxi162Scf01029g00420, Peaxi162Scf00409g00041, Peaxi162Scf00007g01333, Peaxi162Scf00258g00009, Peaxi162Scf00783g00032, Peaxi162Scf00907g10027, Peaxi162Scf00205g00619, Peaxi162Scf00026g00138, Peaxi162Scf00128g01112, Peaxi162Scf00234g00317, Peaxi162Scf00003g02544, Peaxi162Scf00375g00513, Peaxi162Scf00652g00120, Peaxi162Scf00347g00211, Peaxi162Scf00289g00129, Peaxi162Scf00047g01920, Peaxi162Scf00853g00008, Peaxi162Scf00011t00035, Peaxi162Scf00452g00017, Peaxi162Scf00056g00132, Peaxi162Scf00603g00005,
Peaxi162Scf00378g00635, Peaxi162Scf00525g00817, Peaxi162Scf00169g00073, Peaxi162Scf00577g00036, Peaxi162Scf00155g00315, Peaxi162Scf00815g00356, Peaxi162Scf00334g00210, Peaxi162Scf00051g01715, Peaxi162Scf00753g00022, Peaxi162Scf00228g00912, Peaxi162Scf00417g01341, Peaxi162Scf00427g00012, Peaxi162Scf00725g00411, Peaxi162Scf00330g00714, Peaxi162Scf00661g00042, Peaxi162Scf00213g00124, Peaxi162Scf00402g00934, Peaxi162Scf00371g00107, Peaxi162Scf00002g00093, Peaxi162Scf00000g06117, Peaxi162Scf00246g00007, Peaxi162Scf00820g00056, Peaxi162Scf00183g00042, Peaxi162Scf00424g00516, Peaxi162Scf00454g00519,
Peaxi162Scf00128t00112, Peaxi162Scf00117g00113, Peaxi162Scf00390g00216, Peaxi162Scf00038g01640, Peaxi162Scf00309g00015, Peaxi162Scf00820g00046, Peaxi162Scf00030t00161, Peaxi162Scf00438g00624, Peaxi162Scf00285g00049, Peaxi162Scf00319g00058, Peaxi162Scf00544g01010, Peaxi162Scf00111g01140, Peaxi162Scf01181g00022, Peaxi162Scf00085g00045, Peaxi162Scf00080g00811, Peaxi162Scf00066g01218, Peaxi162Scf00000g51014, Peaxi162Scf00046g00718, Peaxi162Scf00351g00327, Peaxi162Scf00050g00169, Peaxi162Scf00001g00064, Peaxi162Scf00454g00211, Peaxi162Scf01487g00006, Peaxi162Scf00083g00156, Peaxi162Scf00184g00083

Regulon: Peaxi162Scf00021g00117 targets
